Pathway: Betalain biosynthesis - Quillaja saponaria (soapbark tree)
KEGG pathway qsa00965
Organism: Quillaja saponaria (soapbark tree) (Eukaryotes > Plants > Eudicots > Quillaja family)
The steps and any description are KEGG's general ones. This genome's genes are matched to them by orthology.
Class: Metabolism > Biosynthesis of other secondary metabolites

Reactions:
- 3,4-Dihydroxy-L-phenylalanine => 4,5-seco-Dopa. 3,4-Dihydroxy-L-phenylalanine + Oxygen <=> 4,5-seco-Dopa (R08836, EC 1.13.11.-). Catalysed by 4,5-DOPA dioxygenase extradiol: O6P43_008319.
- 3,4-Dihydroxy-L-phenylalanine => Dopamine. 3,4-Dihydroxy-L-phenylalanine <=> Dopamine + CO2 (R02080, EC 4.1.1.28). Catalysed by aromatic-L-amino-acid/L-tryptophan decarboxylase: O6P43_000647, O6P43_029135, O6P43_013049, O6P43_013050, O6P43_013053, O6P43_013055, O6P43_006833.
